Clusters of the STRING functional association network
Organism: Fusarium kuroshium
Each line gives the genes, then the name.

CDV36_012856 (Uncharacterized protein); CDV36_011250 (Pre-mRNA-splicing factor ATP-dependent RNA helicase prp22); CDV36_010167 (Sde2_N_Ubi domain-containing protein); CDV36_008355 (Uncharacterized protein); CDV36_000459 (Uncharacterized protein) -> Mixed, incl. Ribosomal protein S1-like RNA-binding domain, and Negative regulation of protein kinase activity
CDV36_016455 (BTB domain-containing protein); CDV36_015185 (Uncharacterized protein); CDV36_013684 (Uncharacterized protein); CDV36_011168 (BTB domain-containing protein); CDV36_011012 (Uncharacterized protein); CDV36_010899 (Uncharacterized protein); CDV36_008672 (C2H2-type domain-containing protein); CDV36_008507 (Uncharacterized protein); CDV36_008215 (Uncharacterized protein); CDV36_008294 (Uncharacterized protein); CDV36_007694 (Uncharacterized protein); CDV36_006917 (C2H2-type domain-containing protein); CDV36_006638 (C2H2-type domain-containing protein); CDV36_006315 (Uncharacterized protein); CDV36_005774 (WSC domain-containing protein); CDV36_005014 (Uncharacterized protein); CDV36_004570 (Uncharacterized protein); CDV36_003874 (Uncharacterized protein); CDV36_003320 (Uncharacterized protein); CDV36_003166 (Uncharacterized protein); CDV36_001726 (Uncharacterized protein); CDV36_001032 (Fungal_trans domain-containing protein); CDV36_000303 (BTB domain-containing protein) -> Mixed, incl. Transcription factor TFIIIC complex, and rRNA (uridine-N3-)-methyltransferase activity
CDV36_014494 (Uncharacterized protein); CDV36_014441 (Protein kinase domain-containing protein); CDV36_014048 (Uncharacterized protein); CDV36_014016 (Uncharacterized protein); CDV36_013638 (C2H2-type domain-containing protein); CDV36_013564 (Nuclear cap-binding protein subunit 2); CDV36_011870 (U2 snRNP auxiliary factor large subunit); CDV36_011682 (Protein kinase domain-containing protein); CDV36_011767 (Uncharacterized protein); CDV36_009637 (Branchpoint-bridging protein); CDV36_009394 (RRM domain-containing protein); CDV36_009393 (RRM domain-containing protein); CDV36_008745 (Protein kinase domain-containing protein); CDV36_007964 (Importin N-terminal domain-containing protein); CDV36_006644 (PWI domain-containing protein); CDV36_006171 (Splicing factor U2AF 23 kDa subunit); CDV36_005719 (Uncharacterized protein); CDV36_005130 (Uncharacterized protein); CDV36_004338 (Uncharacterized protein); CDV36_003985 (RRM domain-containing protein); CDV36_000647 (SF1-HH domain-containing protein); CDV36_000466 (GH16 domain-containing protein) -> Mixed, incl. Commitment complex, and Regulation of protein import into nucleus
CDV36_014494 (Uncharacterized protein); CDV36_014048 (Uncharacterized protein); CDV36_014016 (Uncharacterized protein); CDV36_013638 (C2H2-type domain-containing protein); CDV36_013564 (Nuclear cap-binding protein subunit 2); CDV36_011767 (Uncharacterized protein); CDV36_009637 (Branchpoint-bridging protein); CDV36_006644 (PWI domain-containing protein); CDV36_005719 (Uncharacterized protein); CDV36_005130 (Uncharacterized protein); CDV36_004338 (Uncharacterized protein); CDV36_000647 (SF1-HH domain-containing protein); CDV36_000466 (GH16 domain-containing protein) -> Commitment complex, and mRNA splice site selection
CDV36_014016 (Uncharacterized protein); CDV36_013638 (C2H2-type domain-containing protein); CDV36_013564 (Nuclear cap-binding protein subunit 2); CDV36_011767 (Uncharacterized protein); CDV36_004338 (Uncharacterized protein) -> Nuclear cap binding complex, and Domain of unknown function DUF4187
CDV36_014494 (Uncharacterized protein); CDV36_014048 (Uncharacterized protein); CDV36_006644 (PWI domain-containing protein); CDV36_005719 (Uncharacterized protein); CDV36_005130 (Uncharacterized protein) -> mRNA splice site selection, and FF domain
CDV36_011870 (U2 snRNP auxiliary factor large subunit); CDV36_009394 (RRM domain-containing protein); CDV36_008745 (Protein kinase domain-containing protein); CDV36_006171 (Splicing factor U2AF 23 kDa subunit); CDV36_003985 (RRM domain-containing protein) -> U2AF complex, and poly(A) binding
CDV36_016455 (BTB domain-containing protein); CDV36_015185 (Uncharacterized protein); CDV36_013684 (Uncharacterized protein); CDV36_011168 (BTB domain-containing protein); CDV36_011012 (Uncharacterized protein); CDV36_010899 (Uncharacterized protein); CDV36_008672 (C2H2-type domain-containing protein); CDV36_008294 (Uncharacterized protein); CDV36_007694 (Uncharacterized protein); CDV36_006638 (C2H2-type domain-containing protein); CDV36_005014 (Uncharacterized protein); CDV36_004570 (Uncharacterized protein); CDV36_003320 (Uncharacterized protein); CDV36_003166 (Uncharacterized protein); CDV36_001726 (Uncharacterized protein); CDV36_000303 (BTB domain-containing protein) -> Mixed, incl. Transcription factor TFIIIC complex, and Broad-Complex, Tramtrack and Bric a brac
CDV36_016045 (Uncharacterized protein); CDV36_015768 (Zn(2)-C6 fungal-type domain-containing protein); CDV36_015074 (Guanylate kinase-like domain-containing protein); CDV36_013720 (RRM domain-containing protein); CDV36_013395 (RRM domain-containing protein); CDV36_013651 (PWI domain-containing protein); CDV36_013498 (Uncharacterized protein); CDV36_011741 (Protein mago nashi); CDV36_010780 (C3H1-type domain-containing protein); CDV36_008753 (Uncharacterized protein); CDV36_008168 (Pinin_SDK_memA domain-containing protein); CDV36_007813 (WD_REPEATS_REGION domain-containing protein); CDV36_007559 (Uncharacterized protein); CDV36_007137 (Uncharacterized protein); CDV36_007057 (ABM domain-containing protein); CDV36_006776 (ATP-dependent RNA helicase SUB2); CDV36_006601 (Uncharacterized protein); CDV36_006331 (RRM domain-containing protein); CDV36_006178 (RRM domain-containing protein); CDV36_005855 (SAP domain-containing protein); CDV36_005846 (Uncharacterized protein); CDV36_005592 (RRM domain-containing protein); CDV36_004505 (Uncharacterized protein); CDV36_004756 (Uncharacterized protein); CDV36_003609 (ATP-dependent RNA helicase FAL1); CDV36_001049 (Uncharacterized protein) -> RNA Polymerase II Transcription Termination, and Exon-exon junction complex
CDV36_013720 (RRM domain-containing protein); CDV36_013395 (RRM domain-containing protein); CDV36_013651 (PWI domain-containing protein); CDV36_013498 (Uncharacterized protein); CDV36_011741 (Protein mago nashi); CDV36_008168 (Pinin_SDK_memA domain-containing protein); CDV36_006776 (ATP-dependent RNA helicase SUB2); CDV36_006601 (Uncharacterized protein); CDV36_006331 (RRM domain-containing protein); CDV36_005592 (RRM domain-containing protein); CDV36_004505 (Uncharacterized protein); CDV36_003609 (ATP-dependent RNA helicase FAL1) -> Mixed, incl. Exon-exon junction complex, and PWI domain superfamily
CDV36_013720 (RRM domain-containing protein); CDV36_011741 (Protein mago nashi); CDV36_006776 (ATP-dependent RNA helicase SUB2); CDV36_005592 (RRM domain-containing protein); CDV36_003609 (ATP-dependent RNA helicase FAL1) -> Exon-exon junction complex, and Regulation of helicase activity
CDV36_015185 (Uncharacterized protein); CDV36_013684 (Uncharacterized protein); CDV36_010899 (Uncharacterized protein); CDV36_008294 (Uncharacterized protein); CDV36_007694 (Uncharacterized protein); CDV36_006638 (C2H2-type domain-containing protein); CDV36_005014 (Uncharacterized protein); CDV36_004570 (Uncharacterized protein); CDV36_003320 (Uncharacterized protein); CDV36_001726 (Uncharacterized protein) -> Mixed, incl. Transcription factor TFIIIC complex, and Uncharacterized protein YOR389W-like
CDV36_015768 (Zn(2)-C6 fungal-type domain-containing protein); CDV36_015074 (Guanylate kinase-like domain-containing protein); CDV36_010780 (C3H1-type domain-containing protein); CDV36_008753 (Uncharacterized protein); CDV36_007813 (WD_REPEATS_REGION domain-containing protein); CDV36_007137 (Uncharacterized protein); CDV36_007057 (ABM domain-containing protein); CDV36_006178 (RRM domain-containing protein); CDV36_005855 (SAP domain-containing protein); CDV36_004756 (Uncharacterized protein) -> Mixed, incl. THO complex, and Chromatin target of PRMT1 protein, C-terminal
CDV36_015074 (Guanylate kinase-like domain-containing protein); CDV36_008753 (Uncharacterized protein); CDV36_007813 (WD_REPEATS_REGION domain-containing protein); CDV36_007137 (Uncharacterized protein); CDV36_006178 (RRM domain-containing protein) -> THO complex
CDV36_016644 (Uncharacterized protein); CDV36_016594 (Uncharacterized protein); CDV36_016587 (Uncharacterized protein); CDV36_016576 (Uncharacterized protein); CDV36_016648 (Uncharacterized protein); CDV36_016575 (Uncharacterized protein); CDV36_016570 (Uncharacterized protein); CDV36_016487 (Uncharacterized protein); CDV36_016480 (Uncharacterized protein); CDV36_016442 (Uncharacterized protein); CDV36_014145 (SGNH_hydro domain-containing protein); CDV36_014294 (Uncharacterized protein); CDV36_013119 (Uncharacterized protein); CDV36_012688 (Uncharacterized protein); CDV36_011427 (Uncharacterized protein); CDV36_010440 (Uncharacterized protein); CDV36_008576 (Uncharacterized protein); CDV36_003545 (Uncharacterized protein) -> Mixed, incl. Domain of unknown function DUF3638, and Domain of unknown function DUF6606
CDV36_015185 (Uncharacterized protein); CDV36_010899 (Uncharacterized protein); CDV36_008294 (Uncharacterized protein); CDV36_005014 (Uncharacterized protein); CDV36_004570 (Uncharacterized protein) -> Transcription factor TFIIIC complex, and Phosphoglycerate mutase family
CDV36_016644 (Uncharacterized protein); CDV36_016594 (Uncharacterized protein); CDV36_016587 (Uncharacterized protein); CDV36_016576 (Uncharacterized protein); CDV36_016648 (Uncharacterized protein); CDV36_016575 (Uncharacterized protein); CDV36_016570 (Uncharacterized protein); CDV36_016487 (Uncharacterized protein); CDV36_016480 (Uncharacterized protein); CDV36_016442 (Uncharacterized protein); CDV36_010440 (Uncharacterized protein); CDV36_003545 (Uncharacterized protein) -> Mixed, incl. Domain of unknown function DUF3638, and Domain of unknown function DUF6606
CDV36_016644 (Uncharacterized protein); CDV36_016594 (Uncharacterized protein); CDV36_016587 (Uncharacterized protein); CDV36_016576 (Uncharacterized protein); CDV36_016648 (Uncharacterized protein); CDV36_016575 (Uncharacterized protein); CDV36_016487 (Uncharacterized protein) -> Mixed, incl. Domain of unknown function DUF3638, and Domain of unknown function DUF6606
CDV36_015822 (Uncharacterized protein); CDV36_015401 (Uncharacterized protein); CDV36_015284 (MIF4G domain-containing protein); CDV36_015312 (Uncharacterized protein); CDV36_015076 (Uncharacterized protein); CDV36_014820 (Uncharacterized protein); CDV36_014819 (Uncharacterized protein); CDV36_014776 (ATP-dependent RNA helicase DED1); CDV36_014824 (Uncharacterized protein); CDV36_014676 (AAA_12 domain-containing protein); CDV36_014571 (Tr-type G domain-containing protein); CDV36_014337 (DUF2439 domain-containing protein); CDV36_014111 (AAA_12 domain-containing protein); CDV36_013420 (Eukaryotic peptide chain release factor subunit 1); CDV36_013426 (Uncharacterized protein); CDV36_012423 (Uncharacterized protein); CDV36_011774 (Uncharacterized protein); CDV36_011406 (Uncharacterized protein); CDV36_011216 (Uncharacterized protein); CDV36_010355 (Polyadenylate-binding protein); CDV36_010294 (Glucose-repressible alcohol dehydrogenase transcriptional effector); CDV36_009402 (Cell differentiation protein rcd1); CDV36_009261 (Uncharacterized protein); CDV36_009146 (ATP-dependent RNA helicase eIF4A); CDV36_008908 (Uncharacterized protein); CDV36_007797 (HTH La-type RNA-binding domain-containing protein); CDV36_008067 (Uncharacterized protein); CDV36_007586 (RRM domain-containing protein); CDV36_007363 (Uncharacterized protein); CDV36_006540 (Uncharacterized protein); CDV36_006519 (Uncharacterized protein); CDV36_006354 (Uncharacterized protein); CDV36_005886 (Uncharacterized protein); CDV36_005869 (Uncharacterized protein); CDV36_004318 (Uncharacterized protein); CDV36_004277 (SGNH_hydro domain-containing protein); CDV36_004183 (Uncharacterized protein); CDV36_004339 (DNMT1-RFD domain-containing protein); CDV36_003010 (Uncharacterized protein); CDV36_003358 (C2H2-type domain-containing protein); CDV36_002453 (NOT2_3_5 domain-containing protein); CDV36_002618 (Uncharacterized protein); CDV36_001375 (Uncharacterized protein); CDV36_001068 (Uncharacterized protein); CDV36_001069 (UPF0662-like protein); CDV36_000784 (LsmAD domain-containing protein); CDV36_001043 (Uncharacterized protein); CDV36_001084 (Uncharacterized protein); CDV36_000073 (Uncharacterized protein) -> Mixed, incl. Eukaryotic translation initiation factor 4F complex, and CCR4-NOT core complex
CDV36_015822 (Uncharacterized protein); CDV36_015284 (MIF4G domain-containing protein); CDV36_015312 (Uncharacterized protein); CDV36_015076 (Uncharacterized protein); CDV36_014776 (ATP-dependent RNA helicase DED1); CDV36_014824 (Uncharacterized protein); CDV36_014676 (AAA_12 domain-containing protein); CDV36_014571 (Tr-type G domain-containing protein); CDV36_014337 (DUF2439 domain-containing protein); CDV36_014111 (AAA_12 domain-containing protein); CDV36_013420 (Eukaryotic peptide chain release factor subunit 1); CDV36_013426 (Uncharacterized protein); CDV36_012423 (Uncharacterized protein); CDV36_011774 (Uncharacterized protein); CDV36_011406 (Uncharacterized protein); CDV36_011216 (Uncharacterized protein); CDV36_010355 (Polyadenylate-binding protein); CDV36_009261 (Uncharacterized protein); CDV36_009146 (ATP-dependent RNA helicase eIF4A); CDV36_008908 (Uncharacterized protein); CDV36_007797 (HTH La-type RNA-binding domain-containing protein); CDV36_008067 (Uncharacterized protein); CDV36_007586 (RRM domain-containing protein); CDV36_007363 (Uncharacterized protein); CDV36_006540 (Uncharacterized protein); CDV36_006354 (Uncharacterized protein); CDV36_005886 (Uncharacterized protein); CDV36_005869 (Uncharacterized protein); CDV36_004318 (Uncharacterized protein); CDV36_004183 (Uncharacterized protein); CDV36_004339 (DNMT1-RFD domain-containing protein); CDV36_003010 (Uncharacterized protein); CDV36_003358 (C2H2-type domain-containing protein); CDV36_001375 (Uncharacterized protein); CDV36_001068 (Uncharacterized protein); CDV36_001069 (UPF0662-like protein); CDV36_000784 (LsmAD domain-containing protein); CDV36_000073 (Uncharacterized protein) -> Mixed, incl. Eukaryotic translation initiation factor 4F complex, and Nuclear-transcribed mRNA catabolic process, nonsense-mediated decay
CDV36_015284 (MIF4G domain-containing protein); CDV36_015312 (Uncharacterized protein); CDV36_015076 (Uncharacterized protein); CDV36_014776 (ATP-dependent RNA helicase DED1); CDV36_014676 (AAA_12 domain-containing protein); CDV36_014571 (Tr-type G domain-containing protein); CDV36_014337 (DUF2439 domain-containing protein); CDV36_014111 (AAA_12 domain-containing protein); CDV36_013420 (Eukaryotic peptide chain release factor subunit 1); CDV36_013426 (Uncharacterized protein); CDV36_012423 (Uncharacterized protein); CDV36_011774 (Uncharacterized protein); CDV36_011406 (Uncharacterized protein); CDV36_010355 (Polyadenylate-binding protein); CDV36_009261 (Uncharacterized protein); CDV36_009146 (ATP-dependent RNA helicase eIF4A); CDV36_008908 (Uncharacterized protein); CDV36_007797 (HTH La-type RNA-binding domain-containing protein); CDV36_008067 (Uncharacterized protein); CDV36_007586 (RRM domain-containing protein); CDV36_007363 (Uncharacterized protein); CDV36_006540 (Uncharacterized protein); CDV36_006354 (Uncharacterized protein); CDV36_005886 (Uncharacterized protein); CDV36_005869 (Uncharacterized protein); CDV36_004318 (Uncharacterized protein); CDV36_004183 (Uncharacterized protein); CDV36_003010 (Uncharacterized protein); CDV36_003358 (C2H2-type domain-containing protein); CDV36_001068 (Uncharacterized protein); CDV36_001069 (UPF0662-like protein); CDV36_000784 (LsmAD domain-containing protein); CDV36_000073 (Uncharacterized protein) -> Mixed, incl. Eukaryotic translation initiation factor 4F complex, and Nuclear-transcribed mRNA catabolic process, nonsense-mediated decay
CDV36_015284 (MIF4G domain-containing protein); CDV36_015312 (Uncharacterized protein); CDV36_015076 (Uncharacterized protein); CDV36_014776 (ATP-dependent RNA helicase DED1); CDV36_014676 (AAA_12 domain-containing protein); CDV36_014571 (Tr-type G domain-containing protein); CDV36_013420 (Eukaryotic peptide chain release factor subunit 1); CDV36_013426 (Uncharacterized protein); CDV36_012423 (Uncharacterized protein); CDV36_011774 (Uncharacterized protein); CDV36_011406 (Uncharacterized protein); CDV36_010355 (Polyadenylate-binding protein); CDV36_009261 (Uncharacterized protein); CDV36_009146 (ATP-dependent RNA helicase eIF4A); CDV36_008908 (Uncharacterized protein); CDV36_007797 (HTH La-type RNA-binding domain-containing protein); CDV36_008067 (Uncharacterized protein); CDV36_007586 (RRM domain-containing protein); CDV36_007363 (Uncharacterized protein); CDV36_006354 (Uncharacterized protein); CDV36_005886 (Uncharacterized protein); CDV36_005869 (Uncharacterized protein); CDV36_004318 (Uncharacterized protein); CDV36_003358 (C2H2-type domain-containing protein); CDV36_001068 (Uncharacterized protein); CDV36_001069 (UPF0662-like protein); CDV36_000784 (LsmAD domain-containing protein) -> Mixed, incl. Eukaryotic translation initiation factor 4F complex, and Cytoplasmic stress granule
CDV36_015284 (MIF4G domain-containing protein); CDV36_015312 (Uncharacterized protein); CDV36_015076 (Uncharacterized protein); CDV36_014776 (ATP-dependent RNA helicase DED1); CDV36_012423 (Uncharacterized protein); CDV36_011774 (Uncharacterized protein); CDV36_011406 (Uncharacterized protein); CDV36_010355 (Polyadenylate-binding protein); CDV36_009261 (Uncharacterized protein); CDV36_009146 (ATP-dependent RNA helicase eIF4A); CDV36_008908 (Uncharacterized protein); CDV36_007797 (HTH La-type RNA-binding domain-containing protein); CDV36_008067 (Uncharacterized protein); CDV36_007586 (RRM domain-containing protein); CDV36_006354 (Uncharacterized protein); CDV36_005886 (Uncharacterized protein); CDV36_004318 (Uncharacterized protein); CDV36_003358 (C2H2-type domain-containing protein); CDV36_001068 (Uncharacterized protein); CDV36_001069 (UPF0662-like protein); CDV36_000784 (LsmAD domain-containing protein) -> Mixed, incl. Eukaryotic translation initiation factor 4F complex, and Protein of unknown function (DUF2408)
CDV36_015284 (MIF4G domain-containing protein); CDV36_015312 (Uncharacterized protein); CDV36_015076 (Uncharacterized protein); CDV36_014776 (ATP-dependent RNA helicase DED1); CDV36_011774 (Uncharacterized protein); CDV36_011406 (Uncharacterized protein); CDV36_010355 (Polyadenylate-binding protein); CDV36_009261 (Uncharacterized protein); CDV36_009146 (ATP-dependent RNA helicase eIF4A); CDV36_008908 (Uncharacterized protein); CDV36_007797 (HTH La-type RNA-binding domain-containing protein); CDV36_007586 (RRM domain-containing protein); CDV36_006354 (Uncharacterized protein); CDV36_005886 (Uncharacterized protein); CDV36_000784 (LsmAD domain-containing protein) -> Cytoplasmic stress granule, and Translation initiation complex formation
CDV36_015284 (MIF4G domain-containing protein); CDV36_015312 (Uncharacterized protein); CDV36_015076 (Uncharacterized protein); CDV36_014776 (ATP-dependent RNA helicase DED1); CDV36_011406 (Uncharacterized protein); CDV36_010355 (Polyadenylate-binding protein); CDV36_009261 (Uncharacterized protein); CDV36_009146 (ATP-dependent RNA helicase eIF4A); CDV36_008908 (Uncharacterized protein); CDV36_007586 (RRM domain-containing protein) -> Eukaryotic translation initiation factor 4F complex, and Translation initiation complex formation
CDV36_015284 (MIF4G domain-containing protein); CDV36_015076 (Uncharacterized protein); CDV36_010355 (Polyadenylate-binding protein); CDV36_009261 (Uncharacterized protein); CDV36_009146 (ATP-dependent RNA helicase eIF4A) -> Eukaryotic translation initiation factor 4F complex, and RNA recognition motif domain, eukaryote
CDV36_012423 (Uncharacterized protein); CDV36_008067 (Uncharacterized protein); CDV36_004318 (Uncharacterized protein); CDV36_001068 (Uncharacterized protein); CDV36_001069 (UPF0662-like protein) -> Protein of unknown function (DUF2408), and Domain of unknown function DUF5672
CDV36_014676 (AAA_12 domain-containing protein); CDV36_014571 (Tr-type G domain-containing protein); CDV36_013420 (Eukaryotic peptide chain release factor subunit 1); CDV36_013426 (Uncharacterized protein); CDV36_007363 (Uncharacterized protein); CDV36_005869 (Uncharacterized protein) -> Mixed, incl. Translation release factor complex, and Protein phosphatase 2A binding
CDV36_015401 (Uncharacterized protein); CDV36_009402 (Cell differentiation protein rcd1); CDV36_006519 (Uncharacterized protein); CDV36_002453 (NOT2_3_5 domain-containing protein); CDV36_001084 (Uncharacterized protein) -> TP53 Regulates Transcription of Cell Cycle Genes
CDV36_013903 (Uncharacterized protein); CDV36_009685 (RRM domain-containing protein); CDV36_008761 (Uncharacterized protein); CDV36_008305 (Uncharacterized protein); CDV36_007823 (Uncharacterized protein); CDV36_006332 (Uncharacterized protein); CDV36_005838 (Importin N-terminal domain-containing protein); CDV36_005295 (Uncharacterized protein); CDV36_003442 (PKD domain-containing protein); CDV36_002383 (RRM domain-containing protein); CDV36_002384 (Uncharacterized protein) -> Mixed, incl. PKD domain superfamily, and Regulation of mRNA stability involved in response to stress
CDV36_009685 (RRM domain-containing protein); CDV36_008761 (Uncharacterized protein); CDV36_008305 (Uncharacterized protein); CDV36_005295 (Uncharacterized protein); CDV36_003442 (PKD domain-containing protein) -> PKD domain superfamily, and K Homology domain, type 1
CDV36_007823 (Uncharacterized protein); CDV36_006332 (Uncharacterized protein); CDV36_005838 (Importin N-terminal domain-containing protein); CDV36_002383 (RRM domain-containing protein); CDV36_002384 (Uncharacterized protein) -> Regulation of mRNA stability involved in response to stress, and Regulation of mRNA polyadenylation
CDV36_013855 (Uncharacterized protein); CDV36_011680 (USP domain-containing protein); CDV36_010566 (Uncharacterized protein); CDV36_004332 (USP domain-containing protein); CDV36_003550 (Uncharacterized protein) -> Regulation of ER to Golgi vesicle-mediated transport, and PAN2, UCH domain
CDV36_016478 (Uncharacterized protein); CDV36_015727 (Uncharacterized protein); CDV36_015800 (C2H2-type domain-containing protein); CDV36_015773 (Nudix hydrolase domain-containing protein); CDV36_014771 (5'-3' exoribonuclease 1); CDV36_013857 (Uncharacterized protein); CDV36_013679 (ATP-dependent RNA helicase DHH1); CDV36_011787 (Nudix hydrolase domain-containing protein); CDV36_011381 (NTP_transf_9 domain-containing protein); CDV36_010456 (Uncharacterized protein); CDV36_009921 (Nudix hydrolase domain-containing protein); CDV36_009652 (Uncharacterized protein); CDV36_009016 (SurE domain-containing protein); CDV36_008920 (Uncharacterized protein); CDV36_007729 (Nudix hydrolase domain-containing protein); CDV36_007287 (Uncharacterized protein); CDV36_005310 (Uncharacterized protein); CDV36_004815 (Nudix hydrolase domain-containing protein); CDV36_003536 (Uncharacterized protein); CDV36_003437 (RNB domain-containing protein); CDV36_003031 (zf-C2H2_jaz domain-containing protein); CDV36_002118 (Uncharacterized protein); CDV36_001636 (PAT1 domain-containing protein); CDV36_000746 (Uncharacterized protein) -> P-body, and 8-oxo-dGDP phosphatase activity
CDV36_016478 (Uncharacterized protein); CDV36_015727 (Uncharacterized protein); CDV36_015800 (C2H2-type domain-containing protein); CDV36_015773 (Nudix hydrolase domain-containing protein); CDV36_014771 (5'-3' exoribonuclease 1); CDV36_013679 (ATP-dependent RNA helicase DHH1); CDV36_011787 (Nudix hydrolase domain-containing protein); CDV36_011381 (NTP_transf_9 domain-containing protein); CDV36_010456 (Uncharacterized protein); CDV36_009921 (Nudix hydrolase domain-containing protein); CDV36_009652 (Uncharacterized protein); CDV36_007729 (Nudix hydrolase domain-containing protein); CDV36_007287 (Uncharacterized protein); CDV36_003536 (Uncharacterized protein); CDV36_003031 (zf-C2H2_jaz domain-containing protein); CDV36_001636 (PAT1 domain-containing protein) -> RNA decapping, and NUDIX hydrolase domain
